Organism: Rattus norvegicus (translated from human by orthology)
Evidence: text mining, prediction, high-throughput screens or automatic expansion of pathway diagrams; not curated as such by hand

Text-mined or predicted regulation:
Transcription factors without a cited paper, each regulates transcription of [this gene product]: A6J8V5, A6JIQ4, Chd2, E2f6, Ebf1, Ep300, Mef2a, Nfkb1, Spi1, Tbp, Tcf12, Zeb1 [ENCODE-distal]; Egr1, Fos, Gata3 [PAZAR, DoRothEA confidence D]

Target: Klk7
Identifier: D3ZZY0